Organism: Paraburkholderia monticola. Proteins placed by automatic annotation (unreviewed entries).

Sub-pathway: L-methionine from S-methyl-5-thio-alpha-D-ribose 1-phosphate
Step 1 of 6: S-methyl-5-thioribose-1-phosphate isomerase (EC 5.3.1.23). Genes: mtnA (CI15_23850, A0A149PHI6)
  5-(methylsulfanyl)-alpha-D-ribose 1-phosphate = 5-(methylsulfanyl)-D-ribulose 1-phosphate [RHEA:19989]
  5-deoxy-alpha-D-ribose 1-phosphate = 5-deoxy-D-ribulose 1-phosphate [RHEA:61296]

Not placed at a step:
Other members. Genes: CI15_17030 (A0A149PMA1)

Pathway: L-methionine biosynthesis via salvage pathway (amino-acid biosynthesis) in Paraburkholderia monticola.
